One subsystem of EMBL GEMs Halomonas cupida DSM 4740, a genome-scale metabolic model of Halomonas cupida DSM 4740: 7 reactions and 8 genes.
The model file names no subsystems; reactions are grouped by the subsystem or pathway that their identifiers have in BiGG, VMH, KEGG or MetaCyc, so a group may be only a fragment of its pathway.

- Isocitrate -> Glyoxylate + Succinate in the cytosol. Isocitrate lyase (EC 4.1.3.1), encoded by WP_073433004.1.
- Acetyl-CoA + Glyoxylate + H2O -> CoA + H+ + L-Malate in the cytosol. Malate synthase (EC 2.3.3.9), encoded by WP_073436688.1.
- L-Malate + NAD+ -> CO2 + NADH + Pyruvate in the cytosol. Malic enzyme (NAD) (EC 1.1.1.39), encoded by WP_073437027.1 or WP_073437113.1.
- H2O + Diphosphate -> H+ + 2 Phosphate in the cytosol. Inorganic diphosphatase (EC 3.6.1.1), encoded by WP_073434925.1 or WP_073435713.1.
- H2O + Inorganic triphosphate -> H+ + Phosphate + Diphosphate in the cytosol. Inorganic triphosphatase (EC 3.6.1.25), encoded by WP_073434925.1.
- CO2 + H2O + Phosphoenolpyruvate -> H+ + Oxaloacetate + Phosphate in the cytosol. Phosphoenolpyruvate carboxylase (EC 4.1.1.31), encoded by WP_073433338.1.
- ATP + Oxaloacetate -> ADP + CO2 + Phosphoenolpyruvate in the cytosol. Phosphoenolpyruvate carboxykinase (EC 4.1.1.49), encoded by WP_073434884.1.

Genes: WP_073433004.1, WP_073436688.1, WP_073437027.1, WP_073437113.1, WP_073434925.1, WP_073435713.1, WP_073433338.1, WP_073434884.1

Subsystem: Anaplerotic Reactions